Pathway: Histidine metabolism - Alloacidobacterium dinghuense
KEGG pathway adin00340
Organism: Alloacidobacterium dinghuense (Prokaryotes > Bacteria > Acidobacteriota > Alloacidobacterium)
Genes are placed on KEGG's reference pathway by orthology. The organism may not use every step.
Class: Metabolism > Amino acid metabolism

## Histidine degradation, histidine => N-formiminoglutamate => glutamate (module M00045, complete in this genome)
1) L-Histidine => Urocanate. L-Histidine <=> Urocanate + Ammonia (R01168, EC 4.3.1.3). Catalysed by histidine ammonia-lyase: hutH (H7849_25725).
2) Urocanate => 4-Imidazolone-5-propanoate. 4-Imidazolone-5-propanoate <=> Urocanate + H2O (R02914, EC 4.2.1.49). Catalysed by urocanate hydratase: hutU (H7849_25730).
3) 4-Imidazolone-5-propanoate => N-Formimino-L-glutamate. 4-Imidazolone-5-propanoate + H2O <=> N-Formimino-L-glutamate (R02288, EC 3.5.2.7). Catalysed by imidazolonepropionase: H7849_25735.
4) N-Formimino-L-glutamate => N-Formyl-L-glutamate. Reaction R02286. No gene is listed for this step.
5) N-Formyl-L-glutamate => L-Glutamate. Reaction R00525. No gene is listed for this step.
Alternative to steps 4-5: N-Formimino-L-glutamate <=> L-Glutamate. 5-Formiminotetrahydrofolate + L-Glutamate <=> Tetrahydrofolate + N-Formimino-L-glutamate (R02287, EC 2.1.2.5). Catalysed by glutamate formiminotransferase / 5-formyltetrahydrofolate cyclo-ligase: ftcD (H7849_09925).

## Histidine biosynthesis, PRPP => histidine (module M00026, partly present)
1) 5-Phospho-alpha-D-ribose 1-diphosphate <=> 1-(5-Phospho-D-ribosyl)-ATP. 1-(5-Phospho-D-ribosyl)-ATP + Diphosphate <=> ATP + 5-Phospho-alpha-D-ribose 1-diphosphate (R01071, EC 2.4.2.17). Catalysed by ATP phosphoribosyltransferase: H7849_18435.
2) 1-(5-Phospho-D-ribosyl)-ATP => Phosphoribosyl-AMP. Reaction R04035. No gene is listed for this step.
3) Phosphoribosyl-AMP => 5-(5-Phospho-D-ribosylaminoformimino)-1-(5-phosphoribosyl)-imidazole-4-carboxamide. Phosphoribosyl-AMP + H2O <=> 5-(5-Phospho-D-ribosylaminoformimino)-1-(5-phosphoribosyl)-imidazole-4-carboxamide (R04037, EC 3.5.4.19). Catalysed by phosphoribosyl-AMP cyclohydrolase: hisI (H7849_18440).
4) 5-(5-Phospho-D-ribosylaminoformimino)-1-(5-phosphoribosyl)-imidazole-4-carboxamide <=> N-(5'-Phospho-D-1'-ribulosylformimino)-5-amino-1-(5''-phospho-D-ribosyl)-4-imidazolecarboxamide (R04640, EC 5.3.1.16). Catalysed by phosphoribosylformimino-5-aminoimidazole carboxamide ribotide isomerase: H7849_18405.
5) N-(5'-Phospho-D-1'-ribulosylformimino)-5-amino-1-(5''-phospho-D-ribosyl)-4-imidazolecarboxamide => D-erythro-1-(Imidazol-4-yl)glycerol 3-phosphate. N-(5'-Phospho-D-1'-ribulosylformimino)-5-amino-1-(5''-phospho-D-ribosyl)-4-imidazolecarboxamide + L-Glutamine <=> D-erythro-1-(Imidazol-4-yl)glycerol 3-phosphate + 1-(5'-Phosphoribosyl)-5-amino-4-imidazolecarboxamide + L-Glutamate (R04558, EC 4.3.2.10). Catalysed by imidazole glycerol-phosphate synthase subunit HisF: hisF (H7849_18410); imidazole glycerol-phosphate synthase subunit HisH: hisH (H7849_18415).
6) D-erythro-1-(Imidazol-4-yl)glycerol 3-phosphate => 3-(Imidazol-4-yl)-2-oxopropyl phosphate. D-erythro-1-(Imidazol-4-yl)glycerol 3-phosphate <=> 3-(Imidazol-4-yl)-2-oxopropyl phosphate + H2O (R03457, EC 4.2.1.19). Catalysed by imidazoleglycerol-phosphate dehydratase: hisB (H7849_18420).
7) 3-(Imidazol-4-yl)-2-oxopropyl phosphate <=> L-Histidinol phosphate. L-Histidinol phosphate + 2-Oxoglutarate <=> 3-(Imidazol-4-yl)-2-oxopropyl phosphate + L-Glutamate (R03243, EC 2.6.1.9). Catalysed by histidinol-phosphate aminotransferase: H7849_15815, hisC (H7849_18425), H7849_04905.
8) L-Histidinol phosphate => L-Histidinol. Reaction R03013. No gene is listed for this step.
9) L-Histidinol => L-Histidinal. L-Histidinol + NAD+ <=> L-Histidinal + NADH + H+ (R03012, EC 1.1.1.23). Catalysed by histidinol dehydrogenase: hisD (H7849_18430).
10) L-Histidinal => L-Histidine. L-Histidinal + H2O + NAD+ <=> L-Histidine + NADH + H+ (R01163, EC 1.1.1.23). Catalysed by histidinol dehydrogenase: hisD.

## Further reactions
L-Histidine => Hercynine. L-Histidine + 3 S-Adenosyl-L-methionine + H+ <=> Hercynine + 3 S-Adenosyl-L-homocysteine (R01169, EC 2.1.1.44). Catalysed by L-histidine Nalpha-methyltransferase: egtD (H7849_05225).
Imidazole-4-acetaldehyde => Imidazole-4-acetate. Imidazole-4-acetaldehyde + NAD+ + H2O <=> Imidazole-4-acetate + NADH + H+ (R04065, EC 1.2.1.3). Catalysed by aldehyde dehydrogenase (NAD+): H7849_11670, H7849_20950, H7849_23385.
N-Methylhistamine => Methylimidazole acetaldehyde. N-Methylhistamine + H2O + Oxygen <=> Methylimidazole acetaldehyde + Ammonia + Hydrogen peroxide (R04674, EC 1.4.3.4). Catalysed by monoamine oxidase: H7849_13560, H7849_04895.

## Modules complete in this genome
Histidine degradation, histidine => N-formiminoglutamate => glutamate (M00045)
